Protoheme biosynthesis in Aquimarina amphilecti

Class: Porphyrin-containing compound metabolism. Proteins placed by automatic annotation (unreviewed entries).

Sub-pathway: protoheme from protoporphyrin-IX
Step 1 of 1: protoporphyrin ferrochelatase (EC 4.98.1.1); coproporphyrin ferrochelatase (EC 4.99.1.9). Genes: hemH (SAMN04487910_1002, A0A1H7JJ21)
  heme b + 2 H(+) = protoporphyrin IX + Fe(2+) [RHEA:22584]
  Fe-coproporphyrin III + 2 H(+) = coproporphyrin III + Fe(2+) [RHEA:49572]
